Pathway: alpha-Linolenic acid metabolism - Pigmentibacter sp. JX0631
KEGG pathway pij00592
Organism: Pigmentibacter sp. JX0631 (Prokaryotes > Bacteria > Bdellovibrionota > Pigmentibacter)
Derived from the reference map by orthology, which does not show that the pathway is active here.
Class: Metabolism > Lipid metabolism

[Reactions]
  3-Oxo-OPC8-CoA => OPC6-CoA. OPC6-CoA + Acetyl-CoA <=> CoA + 3-Oxo-OPC8-CoA (R07891, EC 2.3.1.16). Catalysed by acetyl-CoA acyltransferase: QEJ31_10005.
  3-Oxo-OPC6-CoA => OPC4-CoA. OPC4-CoA + Acetyl-CoA <=> CoA + 3-Oxo-OPC6-CoA (R07895, EC 2.3.1.16). Catalysed by acetyl-CoA acyltransferase: QEJ31_10005.
  3-Oxo-OPC4-CoA => (+)-7-Isojasmonic acid CoA. (+)-7-Isojasmonic acid CoA + Acetyl-CoA <=> CoA + 3-Oxo-OPC4-CoA (R07899, EC 2.3.1.16). Catalysed by acetyl-CoA acyltransferase: QEJ31_10005.
